One subsystem of EMBL GEMs Massilia namucuonensis CGMCC 1 11014, a genome-scale metabolic model of Massilia namucuonensis CGMCC 1 11014: 6 reactions and 5 genes.
The model file names no subsystems; reactions are grouped by the subsystem or pathway that their identifiers have in BiGG, VMH, KEGG or MetaCyc, so a group may be only a fragment of its pathway.

1. Acetyl CoA C acyltransferase  decanoyl CoA, EC 2.3.1.16
   Acetyl-CoA + Decanoyl CoA ⇌ 3-Oxododecanoyl-CoA + CoA  (cytosol)
   Genes: WP_093556817.1

2. Acetyl CoA C acyltransferase  dodecanoyl CoA
   Acetyl-CoA + Dodecanoyl CoA n C120CoA ⇌ 3-Oxotetradecanoyl-CoA + CoA  (cytosol)
   Genes: WP_093556817.1

3. Acyl CoA dehydrogenase  2 methylbutnoyl CoA, EC 1.3.99.2
   O2 + 2 2-Methylbutanoyl-CoA → 2 H2O + 2 Trans-2-Methylbut-2-enoyl-CoA  (cytosol)
   Genes: WP_093556159.1 or WP_093560098.1

4. Acyl CoA dehydrogenase  decanoyl CoA, EC 1.1.1, 1.3.99.3
   NAD+ + Decanoyl CoA ⇌ Trans-Dec-2-enoyl-CoA + H+ + NADH  (cytosol)
   Genes: WP_093556159.1 or WP_093561608.1

5. Acyl CoA dehydrogenase  dodecanoyl CoA
   NAD+ + Dodecanoyl CoA n C120CoA ⇌ H+ + NADH + Trans Dodec 2 enoyl CoA  (cytosol)
   Genes: WP_093556159.1 or WP_093561608.1

6. 3 hydroxyacyl CoA dehydrogenase
   NAD+ + 3-Hydroxy-2-methylpropanoate → H+ + NADH + S Methylmalonate semialdehyde  (cytosol)
   Genes: WP_093556818.1

Genes: WP_093556817.1, WP_093556159.1, WP_093560098.1, WP_093561608.1, WP_093556818.1

Subsystem: Lipids